MapMan bin: Vesicle trafficking > post-Golgi trafficking > clathrin coated vesicle (CCV) machinery > TPLATE cargo co-adaptor complex > component TPLATE
Species: Zea mays
Database: MapMan bin assignment (PLAZA 5.0)
Identifier: 22.3.1.7.1
Parent bin: Vesicle trafficking > post-Golgi trafficking > clathrin coated vesicle (CCV) machinery > TPLATE cargo co-adaptor complex

Genes assigned to this bin (2):
- LOC103654563 (protein TPLATE)
- Zm00001eb091570
